Lipopolysaccharide biosynthesis in Actinobacillus porcitonsillarum

Class: Bacterial outer membrane biogenesis. Proteins placed by automatic annotation (unreviewed entries).

Member: 3-deoxy-8-phosphooctulonate synthase (EC 2.5.1.55). Genes: kdsA (DDU33_04825, A0A2U8FIP9)
  D-arabinose 5-phosphate + phosphoenolpyruvate + H2O = 3-deoxy-alpha-D-manno-2-octulosonate-8-phosphate + phosphate [RHEA:14053]
Member: Kdo2-lipid IVA acyltransferase (EC 2.3.1.241). Genes: lpxL (DDU33_08975, A0A2U8FKU0)
  an alpha-Kdo-(2->4)-alpha-Kdo-(2->6)-lipid IVA + a fatty acyl-[ACP] = an alpha-Kdo-(2->4)-alpha-Kdo-(2->6)-(acyl)-lipid IVA + holo-[ACP] [RHEA:69396]
Member: acyl-Kdo2-lipid IVA acyltransferase (EC 2.3.1.243). Genes: msbB (DDU33_10575, A0A2U8FLM0)
  an alpha-Kdo-(2->4)-alpha-Kdo-(2->6)-(acyl)-lipid IVA + a fatty acyl-[ACP] = an alpha-Kdo-(2->4)-alpha-Kdo-(2->6)-lipid A + holo-[ACP] [RHEA:69400]
